MapMan bin: Cell cycle organisation > mitosis and meiosis > meiotic recombination > meiotic double strand break processing
Species: Citrus clementina
Database: MapMan bin assignment (PLAZA 5.0)
Identifier: 13.3.5.3
Parent bin: Cell cycle organisation > mitosis and meiosis > meiotic recombination
Child terms with annotated genes: Cell cycle organisation > mitosis and meiosis > meiotic recombination > meiotic double strand break processing > MRE11-RAD50-NBS1 (MRN) complex (5); Cell cycle organisation > mitosis and meiosis > meiotic recombination > meiotic double strand break processing > regulatory protein for RAD50 nuclear import (PHS1) (1); Cell cycle organisation > mitosis and meiosis > meiotic recombination > meiotic double strand break processing > ssDNA endonuclease (COM1/SAE2) (1)

Cell cycle organisation > mitosis and meiosis > meiotic recombination > meiotic double strand break processing > MRE11-RAD50-NBS1 (MRN) complex (5):
LOC18033302, Ciclev10013286m.g, LOC18039230, LOC18054315, Ciclev10013450m.g

Cell cycle organisation > mitosis and meiosis > meiotic recombination > meiotic double strand break processing > regulatory protein for RAD50 nuclear import (PHS1) (1):
LOC18045688

Cell cycle organisation > mitosis and meiosis > meiotic recombination > meiotic double strand break processing > ssDNA endonuclease (COM1/SAE2) (1):
LOC18045538
